# Phenylalanine metabolism - Bradyrhizobium canariense
KEGG pathway bcan00360
Organism: Bradyrhizobium canariense (Prokaryotes > Bacteria > Alphaproteobacteria > Bradyrhizobium)
Projected from a reference pathway through KEGG orthologs, so not all of it need apply to this organism.
Class: Metabolism > Amino acid metabolism

[Phenylacetate degradation, phenylaxetate => acetyl-CoA/succinyl-CoA (module M00878, partly present)]
1. Phenylacetic acid => Phenylacetyl-CoA. ATP + Phenylacetic acid + CoA <=> AMP + Diphosphate + Phenylacetyl-CoA (R02539, EC 6.2.1.30). Catalysed by phenylacetate-CoA ligase: paaF (BcanWSM471_13795).
2. Phenylacetyl-CoA => 2-(1,2-Epoxy-1,2-dihydrophenyl)acetyl-CoA. Phenylacetyl-CoA + Oxygen + NADPH + H+ <=> 2-(1,2-Epoxy-1,2-dihydrophenyl)acetyl-CoA + H2O + NADP+ (R09838, EC 1.14.13.149). Catalysed by ring-1,2-phenylacetyl-CoA epoxidase subunit PaaA: paaA (BcanWSM471_13765); ring-1,2-phenylacetyl-CoA epoxidase subunit PaaB: paaB (BcanWSM471_13770); ring-1,2-phenylacetyl-CoA epoxidase subunit PaaC: paaC (BcanWSM471_13775); ring-1,2-phenylacetyl-CoA epoxidase subunit PaaD: paaJ (BcanWSM471_13780); ring-1,2-phenylacetyl-CoA epoxidase subunit PaaE: paaK (BcanWSM471_13785).
3. 2-(1,2-Epoxy-1,2-dihydrophenyl)acetyl-CoA <=> 2-Oxepin-2(3H)-ylideneacetyl-CoA (R09837, EC 5.3.3.18). Catalysed by 2-(1,2-epoxy-1,2-dihydrophenyl)acetyl-CoA isomerase: BcanWSM471_03180, BcanWSM471_14005.
4. 2-Oxepin-2(3H)-ylideneacetyl-CoA => 3-Oxo-5,6-dehydrosuberyl-CoA semialdehyde. Reaction R09836. No gene is listed for this step.
5. 3-Oxo-5,6-dehydrosuberyl-CoA semialdehyde => 3-Oxo-5,6-dehydrosuberyl-CoA. Reaction R09820. No gene is listed for this step.
6. 3-Oxo-5,6-dehydrosuberyl-CoA => 5-Carboxy-2-pentenoyl-CoA. 3-Oxo-5,6-dehydrosuberyl-CoA + CoA <=> 5-Carboxy-2-pentenoyl-CoA + Acetyl-CoA (R09839, EC 2.3.1.223). Catalysed by 2-(1,2-epoxy-1,2-dihydrophenyl)acetyl-CoA isomerase: BcanWSM471_03180, BcanWSM471_14005.
7. 5-Carboxy-2-pentenoyl-CoA => (3S)-3-Hydroxyadipyl-CoA. 5-Carboxy-2-pentenoyl-CoA + H2O <=> (3S)-3-Hydroxyadipyl-CoA (R06942, EC 4.2.1.17). Catalysed by enoyl-CoA hydratase: BcanWSM471_14450.
8. (3S)-3-Hydroxyadipyl-CoA => 3-Oxoadipyl-CoA. (3S)-3-Hydroxyadipyl-CoA + NAD+ <=> 3-Oxoadipyl-CoA + NADH + H+ (R06941, EC 1.1.1.157). Catalysed by 3-hydroxybutyryl-CoA dehydrogenase: BcanWSM471_26935, BcanWSM471_27635, BcanWSM471_34175.
9. 3-Oxoadipyl-CoA => Succinyl-CoA. Reaction R00829. No gene is listed for this step.

[Trans-cinnamate degradation, trans-cinnamate => acetyl-CoA (module M00545, partly present)]
1. trans-Cinnamate => cis-3-(3-Carboxyethenyl)-3,5-cyclohexadiene-1,2-diol. trans-Cinnamate + Oxygen + NADH + H+ <=> cis-3-(3-Carboxyethenyl)-3,5-cyclohexadiene-1,2-diol + NAD+ (R06783, EC 1.14.12.19). Catalysed by 3-phenylpropionate/trans-cinnamate dioxygenase ferredoxin reductase component: BcanWSM471_13520.
2. cis-3-(3-Carboxyethenyl)-3,5-cyclohexadiene-1,2-diol => trans-2,3-Dihydroxycinnamate. Reaction R06785. No gene is listed for this step.
3. From the substrate of step 1: trans-Cinnamate => trans-3-Hydroxycinnamate. Reaction R06781. No gene is listed for this step.
4. trans-3-Hydroxycinnamate => trans-2,3-Dihydroxycinnamate. trans-3-Hydroxycinnamate + Oxygen + NADH + H+ <=> trans-2,3-Dihydroxycinnamate + H2O + NAD+ (R06787, EC 1.14.13.127). Catalysed by 3-(3-hydroxy-phenyl)propionate hydroxylase: BcanWSM471_02505, BcanWSM471_23365.
5. trans-2,3-Dihydroxycinnamate => 2-Hydroxy-6-ketononatrienedioate. trans-2,3-Dihydroxycinnamate + Oxygen <=> 2-Hydroxy-6-ketononatrienedioate (R06788, EC 1.13.11.16). Catalysed by 2,3-dihydroxyphenylpropionate 1,2-dioxygenase: BcanWSM471_18220.
6. 2-Hydroxy-6-ketononatrienedioate => 2-Hydroxy-2,4-pentadienoate. 2-Hydroxy-6-ketononatrienedioate + H2O <=> 2-Hydroxy-2,4-pentadienoate + Fumarate (R06789, EC 3.7.1.14). Catalysed by 2-hydroxy-6-oxonona-2,4-dienedioate hydrolase: BcanWSM471_04100, BcanWSM471_18230.
7. 2-Hydroxy-2,4-pentadienoate => 4-Hydroxy-2-oxopentanoate. 2-Hydroxy-2,4-pentadienoate + H2O <=> 4-Hydroxy-2-oxopentanoate (R02601, EC 4.2.1.80). Catalysed by 2-keto-4-pentenoate hydratase: mhpD (BcanWSM471_04105), mhpD (BcanWSM471_18235).
8. 4-Hydroxy-2-oxopentanoate => Acetaldehyde. Reaction R00750. No gene is listed for this step.
9. Acetaldehyde <=> Acetyl-CoA. Reaction R00228. No gene is listed for this step.

[Further reactions]
3-(2,3-Dihydroxyphenyl)propanoate => 2-Hydroxy-6-oxonona-2,4-diene-1,9-dioate. 3-(2,3-Dihydroxyphenyl)propanoate + Oxygen <=> 2-Hydroxy-6-oxonona-2,4-diene-1,9-dioate (R04376, EC 1.13.11.16). Catalysed by 2,3-dihydroxyphenylpropionate 1,2-dioxygenase: BcanWSM471_18220.
2-Hydroxy-6-oxonona-2,4-diene-1,9-dioate => Succinate + 2-Hydroxy-2,4-pentadienoate. 2-Hydroxy-2,4-pentadienoate + Succinate <=> 2-Hydroxy-6-oxonona-2,4-diene-1,9-dioate + H2O (R02603, EC 3.7.1.14). Catalysed by 2-hydroxy-6-oxonona-2,4-dienedioate hydrolase: BcanWSM471_04100, BcanWSM471_18230.
3-(3-Hydroxyphenyl)propanoic acid => 3-(2,3-Dihydroxyphenyl)propanoate. 3-(3-Hydroxyphenyl)propanoic acid + Oxygen + NADH + H+ <=> 3-(2,3-Dihydroxyphenyl)propanoate + H2O + NAD+ (R06786, EC 1.14.13.127). Catalysed by 3-(3-hydroxy-phenyl)propionate hydroxylase: BcanWSM471_02505, BcanWSM471_23365.
Phenylpropanoate => cis-3-(Carboxy-ethyl)-3,5-cyclo-hexadiene-1,2-diol. Phenylpropanoate + Oxygen + NADH + H+ <=> cis-3-(Carboxy-ethyl)-3,5-cyclo-hexadiene-1,2-diol + NAD+ (R06782, EC 1.14.12.19). Catalysed by 3-phenylpropionate/trans-cinnamate dioxygenase ferredoxin reductase component: BcanWSM471_13520.
Phenylacetyl-CoA => Phenylacetic acid. Phenylacetyl-CoA + H2O <=> Phenylacetic acid + CoA (R09840, EC 3.1.2.-). Catalysed by acyl-CoA thioesterase: paaI (BcanWSM471_13790).
Phenyllactate <=> Phenylpyruvate. Phenyllactate + NAD+ <=> Phenylpyruvate + NADH + H+ (R01370, EC 1.1.1.237). Catalysed by hydroxycarboxylate dehydrogenase B: BcanWSM471_13885, BcanWSM471_14145.
Phenylpyruvate <=> L-Phenylalanine. L-Phenylalanine + 2-Oxoglutarate <=> Phenylpyruvate + L-Glutamate (R00694, EC 2.6.1.1, 2.6.1.9). Catalysed by aspartate aminotransferase: BcanWSM471_32525; histidinol-phosphate aminotransferase: hisC (BcanWSM471_07310), hisC (BcanWSM471_27645), BcanWSM471_34060.
D-Phenylalanine => Phenylpyruvate. D-Phenylalanine + H2O + Quinone <=> Phenylpyruvate + Ammonia + Hydroquinone (R01374, EC 1.4.5.1). Catalysed by D-amino-acid dehydrogenase: BcanWSM471_09290, BcanWSM471_30055.
Phenylpyruvate => 2-Hydroxyphenylacetate. Phenylpyruvate + Oxygen <=> 2-Hydroxyphenylacetate + CO2 (R01372, EC 1.13.11.27). Catalysed by 4-hydroxyphenylpyruvate dioxygenase: hppD (BcanWSM471_02540).
D-Phenylalanine <=> Phenylpyruvate. D-Phenylalanine + 2-Oxoglutarate <=> Phenylpyruvate + D-Glutamate (R01582, EC 2.6.1.21). Catalysed by D-alanine transaminase: BcanWSM471_33360.
2-Phenylacetamide => Phenylacetic acid. 2-Phenylacetamide + H2O <=> Phenylacetic acid + Ammonia (R02540, EC 3.5.1.4). Catalysed by amidase: BcanWSM471_02690, BcanWSM471_02905, BcanWSM471_04700, BcanWSM471_05470, BcanWSM471_13870, BcanWSM471_16010, BcanWSM471_16820, BcanWSM471_29695, BcanWSM471_31995, BcanWSM471_35965.
L-Phenylalanine => 2-Phenylacetamide. L-Phenylalanine + Oxygen <=> 2-Phenylacetamide + CO2 (R00698, EC 1.11.1.21). Catalysed by catalase-peroxidase: katG (BcanWSM471_00475).
L-Phenylalanine => Phenethylamine. L-Phenylalanine <=> Phenethylamine + CO2 (R00699, EC 4.1.1.28). Catalysed by aromatic-L-amino-acid/L-tryptophan decarboxylase: BcanWSM471_25955.
Phenethylamine <=> Phenylacetaldehyde. Phenethylamine + Oxygen + H2O <=> Phenylacetaldehyde + Ammonia + Hydrogen peroxide (R02613, EC 1.4.3.4). Catalysed by monoamine oxidase: BcanWSM471_01635.
Phenyllactate <=> Phenylpyruvate. Phenyllactate + NADP+ <=> Phenylpyruvate + NADPH + H+ (R01371, EC 1.1.1.237). Catalysed by hydroxycarboxylate dehydrogenase B: BcanWSM471_13885, BcanWSM471_14145.

[Compounds on the reference map, across all species]
Pyruvate; Acetyl-CoA; Succinate; L-Phenylalanine; L-Tyrosine; Acetaldehyde; Succinyl-CoA; Fumarate; Phenylpyruvate; trans-Cinnamate; Benzoyl-CoA; Phenylacetyl-CoA; 2-Hydroxy-2,4-pentadienoate; Phenylacetaldehyde; 4-Hydroxyphenylacetate; 3-(2-Hydroxyphenyl)propanoate; trans-2-Hydroxycinnamate; alpha-Oxo-benzeneacetic acid; 3-Oxoadipyl-CoA; D-Phenylalanine; 2-Phenylacetamide; 2-Hydroxy-3-phenylpropenoate; N-Acetyl-L-phenylalanine; 4-Hydroxy-2-oxopentanoate; 3-(2,3-Dihydroxyphenyl)propanoate; Phenylacetylglutamine; 2-Hydroxy-6-oxonona-2,4-diene-1,9-dioate; Phenethylamine; 3-Hydroxyphenylacetate; Phenylacetylglycine; Phenyllactate; Phenylpropanoate; 2-Hydroxyphenylacetate; Phenylethyl alcohol; 2,6-Dihydroxyphenylacetate; Phenylacetic acid; 3-(3-Hydroxyphenyl)propanoic acid; cis-3-(Carboxy-ethyl)-3,5-cyclo-hexadiene-1,2-diol; trans-3-Hydroxycinnamate; cis-3-(3-Carboxyethenyl)-3,5-cyclohexadiene-1,2-diol; trans-2,3-Dihydroxycinnamate; 2-Hydroxy-6-ketononatrienedioate; 5-Carboxy-2-pentenoyl-CoA; (3S)-3-Hydroxyadipyl-CoA; Phenylglyoxylyl-CoA; 3-Oxo-5,6-dehydrosuberyl-CoA; 3-Oxo-5,6-dehydrosuberyl-CoA semialdehyde; 2-Oxepin-2(3H)-ylideneacetyl-CoA; 2-(1,2-Epoxy-1,2-dihydrophenyl)acetyl-CoA

[Related pathways]
Glycolysis / Gluconeogenesis; Citrate cycle (TCA cycle); Tyrosine metabolism; Benzoate degradation; Phenylalanine, tyrosine and tryptophan biosynthesis; Styrene degradation
